Organism: Ktedonospora formicarum. Proteins placed by automatic annotation (unreviewed entries).

Sub-pathway: phosphatidate from CDP-diacylglycerol
Step 1 of 1: CDP-diacylglycerol diphosphatase (EC 3.6.1.26). Genes: KSX_65500 (A0A8J3MTM8)
  a CDP-1,2-diacyl-sn-glycerol + H2O = a 1,2-diacyl-sn-glycero-3-phosphate + CMP + 2 H(+) [RHEA:15221]

Pathway: CDP-diacylglycerol degradation (phospholipid metabolism) in Ktedonospora formicarum.
